Organism: Halalkalibacterium halodurans C-125. Proteins placed by automatic annotation (unreviewed entries).

Sub-pathway: pyruvate from D-glyceraldehyde 3-phosphate
Step 5 of 5: pyruvate kinase (EC 2.7.1.40). Genes: pykA (Q9K844)
  pyruvate + ATP = phosphoenolpyruvate + ADP + H(+) [RHEA:18157]

Pathway: glycolysis (carbohydrate degradation) in Halalkalibacterium halodurans C-125.
